A KEGG organism pathway
Organism: Thalassospira indica (Prokaryotes > Bacteria > Alphaproteobacteria > Thalassospira)
The steps and any description are KEGG's general ones. This genome's genes are matched to them by orthology.
Only part of this genome's gene assignments is listed here.

## Reactions
* 2-Oxo-2,3-dihydrofuran-5-acetate => 3-Oxoadipate. 2-Oxo-2,3-dihydrofuran-5-acetate + H2O <=> 3-Oxoadipate (R02991, EC 3.1.1.24). Catalysed by 3-oxoadipate enol-lactonase: pcaD (DY252_13965).
* 2-Hydroxymuconate <=> gamma-Oxalocrotonate (R03966, EC 5.3.2.6). Catalysed by 4-oxalocrotonate tautomerase: DY252_16090.
* 3-Oxoadipyl-CoA => Succinyl-CoA + Acetyl-CoA. Succinyl-CoA + Acetyl-CoA <=> CoA + 3-Oxoadipyl-CoA (R00829, EC 2.3.1.174). Catalysed by 3-oxoadipyl-CoA thiolase: pcaF (DY252_13935).
* 3,4-Dihydroxybenzoate => 3-Carboxy-cis,cis-muconate. 3,4-Dihydroxybenzoate + Oxygen <=> 3-Carboxy-cis,cis-muconate (R01631, EC 1.13.11.3). Catalysed by protocatechuate 3,4-dioxygenase, alpha subunit: pcaG (DY252_13950), pcaG (DY252_20505); protocatechuate 3,4-dioxygenase, beta subunit: pcaH (DY252_13955), pcaH (DY252_20510).
* 3-Carboxy-cis,cis-muconate => 2-Carboxy-2,5-dihydro-5-oxofuran-2-acetate. 2-Carboxy-2,5-dihydro-5-oxofuran-2-acetate <=> 3-Carboxy-cis,cis-muconate (R03307, EC 5.5.1.2). Catalysed by 3-carboxy-cis,cis-muconate cycloisomerase: pcaB (DY252_13930).
* 2-Carboxy-2,5-dihydro-5-oxofuran-2-acetate <=> 2-Oxo-2,3-dihydrofuran-5-acetate. 2-Carboxy-2,5-dihydro-5-oxofuran-2-acetate <=> 2-Oxo-2,3-dihydrofuran-5-acetate + CO2 (R03470, EC 4.1.1.44). Catalysed by 4-carboxymuconolactone decarboxylase: pcaC (DY252_13960), DY252_17910.
* 4-Hydroxybenzoate <=> 3,4-Dihydroxybenzoate. 4-Hydroxybenzoate + Oxygen + NADPH + H+ <=> 3,4-Dihydroxybenzoate + NADP+ + H2O (R01298, EC 1.14.13.2). Catalysed by p-hydroxybenzoate 3-monooxygenase: pobA (DY252_14085).
* 4-Hydroxybenzoyl-CoA => 4-Hydroxybenzoate. 4-Hydroxybenzoyl-CoA + H2O <=> 4-Hydroxybenzoate + CoA (R01301, EC 3.1.2.23). Catalysed by 4-hydroxybenzoyl-CoA thioesterase: DY252_07870, DY252_19285.
* 3-Hydroxypimeloyl-CoA => 3-Oxopimeloyl-CoA. 3-Hydroxypimeloyl-CoA + NAD+ <=> 3-Oxopimeloyl-CoA + NADH + H+ (R05305, EC 1.1.1.35). Catalysed by 3-hydroxyacyl-CoA dehydrogenase: DY252_02260, DY252_07795.
* Glutaryl-CoA => Crotonoyl-CoA. Glutaryl-CoA + Electron-transferring flavoprotein <=> Crotonoyl-CoA + Reduced electron-transferring flavoprotein + CO2 (R02488, EC 1.3.8.6). Catalysed by glutaryl-CoA dehydrogenase: DY252_04695.
* Crotonoyl-CoA => (S)-3-Hydroxybutanoyl-CoA. (S)-3-Hydroxybutanoyl-CoA <=> Crotonoyl-CoA + H2O (R03026, EC 4.2.1.17). Catalysed by enoyl-CoA hydratase: DY252_00605.
* (S)-3-Hydroxybutanoyl-CoA => Acetoacetyl-CoA. (S)-3-Hydroxybutanoyl-CoA + NADP+ <=> Acetoacetyl-CoA + NADPH + H+ (R01976, EC 1.1.1.157). Catalysed by 3-hydroxybutyryl-CoA dehydrogenase: DY252_04135.
* Acetoacetyl-CoA => Acetyl-CoA. 2 Acetyl-CoA <=> CoA + Acetoacetyl-CoA (R00238, EC 2.3.1.9). Catalysed by acetyl-CoA C-acetyltransferase: DY252_03015, DY252_05105, DY252_19160.

The pathway described above: Benzoate degradation - Thalassospira indica
KEGG pathway tii00362
Class: Metabolism > Xenobiotics biodegradation and metabolism
